# Sulfur relay system - Nitratidesulfovibrio liaohensis
KEGG pathway clih04122
Organism: Nitratidesulfovibrio liaohensis (Prokaryotes > Bacteria > Thermodesulfobacteriota > Nitratidesulfovibrio)
Projected from a reference pathway through KEGG orthologs, so not all of it need apply to this organism.
Only part of this genome's gene assignments is listed here.
Class: Genetic Information Processing > Folding, sorting and degradation

[Interactions and regulation (reference wiring, genes placed by orthology)]
* thiS activates thiF/KPS_002197 [thiF].

[Genes]
* mnmA (KPS_003274): tRNA-uridine 2-sulfurtransferase [K00566; EC 2.8.1.13]
* thiF (KPS_000988): sulfur carrier protein ThiS adenylyltransferase ThiF [K03148; EC 2.7.7.73]
* KPS_002197: ThiF family adenylyltransferase [K03148; EC 2.7.7.73]
* thiS (KPS_000991): sulfur carrier protein [K03154]
* moaC (KPS_002670): cyclic pyranopterin monophosphate synthase [K03637; EC 4.6.1.17]
* moaA (KPS_001504): GTP 3',8-cyclase [K03639; EC 4.1.99.22]
* nifS (KPS_003080): cysteine desulfurase NifS [K04487; EC 2.8.1.7]
